A KEGG organism pathway
Organism: Pseudomonas sp. StFLB209 (Prokaryotes > Bacteria > other Gammaproteobacteria > Pseudomonas)
The steps and any description are KEGG's general ones. This genome's genes are matched to them by orthology.

[Reactions]
  4-Hydroxy-2-oxopentanoate => Pyruvate + Acetaldehyde. Acetaldehyde + Pyruvate <=> 4-Hydroxy-2-oxopentanoate (R00750, EC 4.1.3.39). Catalysed by 4-hydroxy 2-oxovalerate aldolase: xylK (PSCI_2058).
  Acetaldehyde => Acetyl-CoA. Acetaldehyde + CoA + NAD+ <=> Acetyl-CoA + NADH + H+ (R00228, EC 1.2.1.10). Catalysed by acetaldehyde dehydrogenase: xylQ (PSCI_2057).
  Salicylate => Catechol. Salicylate + Oxygen + NADH + H+ <=> Catechol + CO2 + NAD+ + H2O (R00818, EC 1.14.13.1). Catalysed by salicylate hydroxylase: nahG (PSCI_4557).

[Compounds on the reference map, across all species]
Pyruvate; Acetyl-CoA; Acetaldehyde; Catechol; Anthranilate; Benzoate; 2-Hydroxy-2,4-pentadienoate; Salicylate; 2-Hydroxy-6-oxo-6-phenylhexa-2,4-dienoate; 4-Chlorobenzoate; 2-Hydroxymuconate; Biphenyl-2,3-diol; 4-Chlorophenylacetate; gamma-Oxalocrotonate; 2,2',3-Trihydroxybiphenyl; 4-Hydroxy-2-oxopentanoate; 1,1-Dichloro-2,2-bis(4-chlorophenyl)ethylene; DDT; 4-Chlorobiphenyl; cis-2,3-Dihydro-2,3-dihydroxy-4'-chlorobiphenyl; 2,3-Dihydroxy-4'-chlorobiphenyl; 2-Hydroxy-6-oxo-6-(4'-chlorophenyl)-hexa-2,4-dienoate; Biphenyl; cis-2,3-Dihydro-2,3-dihydroxybiphenyl; 1,1-Dichloro-2-(dihydroxy-4'-chlorophenyl)-2-(4'-chlorophenyl)ethylene; 6-Oxo-2-hydroxy-7-(4'-chlorophenyl)-3,8,8-trichloroocta-2E,4E,7E-trienoate; 2-(4'-Chlorophenyl)-3,3-dichloropropenoate; 2,3,7,8-Tetrachlorodibenzodioxin; Dibenzofuran; 2-Hydroxy-6-oxo-6-(2-hydroxyphenyl)-hexa-2,4-dienoate; Dibenzo-p-dioxin; 2,2',3-Trihydroxydiphenylether; 2-Hydroxy-6-oxo-6-(2-hydroxyphenoxy)-hexa-2,4-dienoate; Carbazole; 2'-Aminobiphenyl-2,3-diol; 2-Hydroxy-6-oxo-(2'-aminophenyl)-hexa-2,4-dienoate; 3,4,3',4'-Tetrachlorobiphenyl; 2-Hydroxy-3-chloropenta-2,4-dienoate; 3,3',4,4',5-Pentachlorobiphenyl; 1,2,3,7,8-Pentachlorodibenzodioxin; 1,2,3,4,7,8-Hexachlorodibenzodioxin; 1,2,3,6,7,8-Hexachlorodibenzodioxin; 1,2,3,7,8,9-Hexachlorodibenzodioxin; 1,2,3,4,6,7,8-Heptachlorodibenzodioxin; 2,3,7,8-Tetrachlorodibenzofuran; 1,2,3,7,8-Pentachlorodibenzofuran; 2,3,4,7,8-Pentachlorodibenzofuran; 1,2,3,4,7,8-Hexachlorodibenzofuran; 1,2,3,7,8,9-Hexachlorodibenzofuran; 1,2,3,6,7,8-Hexachlorodibenzofuran; 2,3,4,6,7,8-Hexachlorodibenzofuran; 1,2,3,4,6,7,8-Heptachlorodibenzofuran; 1,2,3,4,7,8,9-Heptachlorodibenzofuran; 1,2,3,4,6,7,8,9-Octachlorodibenzofuran; 3,4,4',5-Tetrachlorobiphenyl; 3,4,5,3',4',5'-Hexachlorobiphenyl; 2,3,4,3',4'-Pentachlorobiphenyl; 2,3,4,4',5-Pentachlorobiphenyl; 2,3',4,4',5-Pentachlorobiphenyl; 2,3',4,4',5'-Pentachlorobiphenyl; 2,3,3',4,4',5-Hexachlorobiphenyl; 2,3,3',4,4',5'-Hexachlorobiphenyl; 2,3',4,4',5,5'-Hexachlorobiphenyl; 2,3,3',4,4',5,5'-Heptachlorobiphenyl; 1,2,3,4,6,7,8,9-Octachlorodibenzo-p-dioxin; cis-3-[2,2-Dichloro-1-(4-chlorophenyl)vinyl]-6-chlorocyclohexa-3,5-diene-1,2-diol

This pathway is Dioxin degradation - Pseudomonas sp. StFLB209.
KEGG pathway pses00621
Class: Metabolism > Xenobiotics biodegradation and metabolism

Dioxins and dioxin-like compounds, including PCDDs, PCDFs and PCBs, are persistent organic pollutants (POPs) that are resistant to environmental degradation. However, POPs can be degraded by certain microorganisms with acquisition of a novel set of enzymes, such as biphenyl degradation by Paraburkholderia xenovorans LB400 involving four novel enzymes encoded in operon-like structures. DDT, another POP, and carbazol are also known to be degraded in similar pathways.

[Related pathways]
  Citrate cycle (TCA cycle); Tyrosine metabolism; Benzoate degradation; Fluorobenzoate degradation; Pyruvate metabolism; Aminobenzoate degradation
